Organism: Streptosporangium canum. Proteins placed by automatic annotation (unreviewed entries).

Sub-pathway: UMP from uracil
Step 1 of 1: uracil phosphoribosyltransferase (EC 2.4.2.9). Genes: upp (SAMN05216275_109196, A0A1I3RUU4)
  UMP + diphosphate = 5-phospho-alpha-D-ribose 1-diphosphate + uracil [RHEA:13017]

Pathway: UMP biosynthesis via salvage pathway (pyrimidine metabolism) in Streptosporangium canum.
